Clusters of the STRING functional association network
Organism: Acinetobacter indicus

Mixed, incl. Symport, and Amino acid ABC transporter, permease protein, 3-TM domain: CTZ23_11255, CTZ23_11260, CTZ23_11265, CTZ23_11270, putP, putP-2, CTZ23_06290, dctA, CTZ23_03195, CTZ23_10210, CTZ23_00770, CTZ23_01885, CTZ23_01890
Proline catabolic process, and Sodium:dicarboxylate symporter family: putP, putP-2, CTZ23_06290, dctA, CTZ23_00770
Mixed, incl. Pilus organization, and Protein transport across the cell outer membrane: CTZ23_13700, CTZ23_13695, pilB, CTZ23_01450, CTZ23_01455, CTZ23_01460, CTZ23_01465, CTZ23_01470, CTZ23_01485, CTZ23_01505, CTZ23_01510, CTZ23_01515, GCA_001922645_00706, GCA_001922645_00707, GCA_001922645_00708, GCA_001922645_00717, GCA_001922645_00718, GCA_001922645_00719, GCA_001922645_00720, GCA_001922645_00721, GCA_001922645_00722, GCA_001922645_00723, CTZ23_03490, CTZ23_09505, epmB, GCA_001922645_00831, CTZ23_09485, CTZ23_09480, CTZ23_09475, CTZ23_09470, CTZ23_09460, CTZ23_09450, CTZ23_11940, CTZ23_11935, CTZ23_14515, CTZ23_05170, CTZ23_06905, gspF, gspG, gspE
Mixed, incl. Pilus organization, and Protein transport across the cell outer membrane: CTZ23_13700, CTZ23_13695, pilB, CTZ23_01450, CTZ23_01455, CTZ23_01460, CTZ23_01465, CTZ23_01470, CTZ23_01485, GCA_001922645_00717, GCA_001922645_00718, GCA_001922645_00719, GCA_001922645_00720, GCA_001922645_00721, GCA_001922645_00722, GCA_001922645_00723, CTZ23_03490, CTZ23_09505, epmB, GCA_001922645_00831, CTZ23_09485, CTZ23_09480, CTZ23_09475, CTZ23_09470, CTZ23_09460, CTZ23_09450, CTZ23_11940, CTZ23_11935, CTZ23_14515, CTZ23_05170, CTZ23_06905, gspF, gspG, gspE
Pilus organization, and Protein transport across the cell outer membrane: CTZ23_13700, CTZ23_13695, pilB, CTZ23_01450, CTZ23_01455, CTZ23_01460, CTZ23_01465, CTZ23_01470, CTZ23_01485, GCA_001922645_00717, GCA_001922645_00718, GCA_001922645_00719, GCA_001922645_00720, GCA_001922645_00721, GCA_001922645_00722, GCA_001922645_00723, CTZ23_03490, CTZ23_11940, CTZ23_11935, CTZ23_14515, CTZ23_05170, CTZ23_06905, gspF, gspG, gspE
Pilus assembly, and Calcium ion binding: CTZ23_01450, CTZ23_01455, CTZ23_01460, CTZ23_01465, CTZ23_01470, CTZ23_01485, GCA_001922645_00717, GCA_001922645_00718, GCA_001922645_00719, GCA_001922645_00720, GCA_001922645_00721, GCA_001922645_00722, GCA_001922645_00723, CTZ23_03490, CTZ23_14515
Type IV pilus: CTZ23_01450, CTZ23_01455, CTZ23_01460, CTZ23_01465, CTZ23_01470
Prokaryotic N-terminal methylation motif, and Calcium ion binding: GCA_001922645_00718, GCA_001922645_00719, GCA_001922645_00720, GCA_001922645_00721, GCA_001922645_00722
Mixed, incl. Type II/IV secretion system protein, and Type II secretion system (T2SS), protein F: CTZ23_13700, CTZ23_13695, pilB, CTZ23_11940, CTZ23_11935, CTZ23_05170, CTZ23_06905, gspF, gspG, gspE
Type II/IV secretion system protein, and Aspartic-type peptidase activity: CTZ23_13700, CTZ23_13695, pilB, CTZ23_11940, CTZ23_11935
Mixed, incl. Transglutaminase/protease-like homologues, and Methanol metabolic process: GCA_001922645_00831, CTZ23_09485, CTZ23_09480, CTZ23_09475, CTZ23_09470
Mixed, incl. TPM domain, and LemA family: CTZ23_01505, CTZ23_01510, CTZ23_01515, GCA_001922645_00706, GCA_001922645_00707, GCA_001922645_00708
Mixed, incl. Protein carrier chaperone, and rRNA (guanine-N7)-methylation: rsmG, rnpA, yidD, yidC, mnmE, mnmG
Mixed, incl. Helix_turn_helix, mercury resistance, and Copper ion homeostasis: CTZ23_12145, CTZ23_12150, CTZ23_12155, sugE, GCA_001922645_01246, GCA_001922645_01247, CTZ23_12180, CTZ23_04840, CTZ23_04845, cueR, GCA_001922645_01772, GCA_001922645_01773, CTZ23_05150, CTZ23_05145, CTZ23_01700, CTZ23_01010, cadR
Helix_turn_helix, mercury resistance, and Heavy-metal-associated domain: CTZ23_04840, CTZ23_04845, cueR, CTZ23_05150, CTZ23_05145, CTZ23_01700, CTZ23_01010, cadR
Copper ion binding, and 6-O-methylguanine DNA methyltransferase, DNA binding domain: CTZ23_12155, sugE, GCA_001922645_01246, GCA_001922645_01247, CTZ23_12180
Mixed, incl. Glyoxylate and dicarboxylate metabolism, and NAD-binding of NADP-dependent 3-hydroxyisobutyrate dehydrogenase: CTZ23_02890, CTZ23_02885, gph, CTZ23_09200, CTZ23_09195, CTZ23_09185, CTZ23_09180, CTZ23_09175, CTZ23_09155, CTZ23_09150, CTZ23_09145, CTZ23_09140, CTZ23_09135, CTZ23_09130, CTZ23_06610, CTZ23_06605, CTZ23_06600, CTZ23_06595, recR, CTZ23_06580, CTZ23_06570, CTZ23_06565, CTZ23_06560, CTZ23_06555, CTZ23_12135, CTZ23_13375, CTZ23_13285, CTZ23_13130, CTZ23_13125, CTZ23_13120, CTZ23_13115, CTZ23_13105, CTZ23_13100, CTZ23_13095, CTZ23_13090, CTZ23_13085, CTZ23_13080, CTZ23_13075, CTZ23_13070
Mixed, incl. Glyoxylate and dicarboxylate metabolism, and Peptidase family M48: gph, CTZ23_09200, CTZ23_09195, CTZ23_09185, CTZ23_09180, CTZ23_09175, CTZ23_09155, CTZ23_09150, CTZ23_09145, CTZ23_09140, CTZ23_09135, CTZ23_09130, CTZ23_12135, CTZ23_13375, CTZ23_13285, CTZ23_13130, CTZ23_13125, CTZ23_13120, CTZ23_13115, CTZ23_13105, CTZ23_13100, CTZ23_13095, CTZ23_13090, CTZ23_13085, CTZ23_13080, CTZ23_13075, CTZ23_13070
Mixed, incl. Glyoxylate and dicarboxylate metabolism, and Peptidase family M48: gph, CTZ23_09200, CTZ23_09195, CTZ23_09185, CTZ23_09180, CTZ23_09175, CTZ23_09155, CTZ23_09150, CTZ23_09145, CTZ23_09140, CTZ23_09135, CTZ23_09130, CTZ23_12135, CTZ23_13375, CTZ23_13285, CTZ23_13095
Mixed, incl. Peptidase family M48, and Cytoskeleton: CTZ23_09200, CTZ23_09195, CTZ23_09185, CTZ23_09180, CTZ23_09175, CTZ23_09155, CTZ23_09150, CTZ23_09140, CTZ23_09135, CTZ23_09130
Peptidase family M48, and Cytoskeleton: CTZ23_09155, CTZ23_09150, CTZ23_09140, CTZ23_09135, CTZ23_09130
Mixed, incl. Regulation of signaling, and Gram-negative-bacterium-type cell wall: CTZ23_09200, CTZ23_09195, CTZ23_09185, CTZ23_09180, CTZ23_09175
Haloacid dehalogenase-like hydrolase, and D-isomer specific 2-hydroxyacid dehydrogenase, NAD binding domain: gph, CTZ23_09145, CTZ23_12135, CTZ23_13375, CTZ23_13285, CTZ23_13095
Mostly uncharacterized, incl. UvrD/REP helicase N-terminal domain, and Cellular carbohydrate catabolic process: CTZ23_13130, CTZ23_13125, CTZ23_13120, CTZ23_13115, CTZ23_13105, CTZ23_13100, CTZ23_13090, CTZ23_13085, CTZ23_13080, CTZ23_13075, CTZ23_13070
Mixed, incl. Cellular carbohydrate catabolic process, and Ribosome binding: CTZ23_13130, CTZ23_13125, CTZ23_13120, CTZ23_13115, CTZ23_13105, CTZ23_13100
Mixed, incl. UvrD/REP helicase N-terminal domain, and Nucleotide-binding alpha-beta plait domain superfamily: CTZ23_13090, CTZ23_13085, CTZ23_13080, CTZ23_13075, CTZ23_13070
Mixed, incl. NAD-binding of NADP-dependent 3-hydroxyisobutyrate dehydrogenase, and Bacterial nucleoid: CTZ23_02890, CTZ23_02885, CTZ23_06610, CTZ23_06605, CTZ23_06600, CTZ23_06595, recR, CTZ23_06580, CTZ23_06570, CTZ23_06565, CTZ23_06560, CTZ23_06555
Mixed, incl. HIT domain, and Response to radiation: recR, CTZ23_06580, CTZ23_06570, CTZ23_06560, CTZ23_06555
Mixed, incl. TAT protein transport complex, and GlnD PII-uridylyltransferase: glnE, CTZ23_11465, CTZ23_11475, GCA_001922645_00193, CTZ23_14080, CTZ23_14085, CTZ23_14090, xerD, CTZ23_14100, glnD, ygaH, CTZ23_09005, CTZ23_09000, GCA_001922645_02308, CTZ23_02260, tatC, tatB, tatA, CTZ23_02280
Mixed, incl. GlnD PII-uridylyltransferase, and Valine transport: glnE, CTZ23_11465, CTZ23_11475, GCA_001922645_00193, CTZ23_14080, CTZ23_14085, CTZ23_14090, xerD, CTZ23_14100, glnD, ygaH, CTZ23_09005, CTZ23_09000
Mixed, incl. DNA integration, and Disulfide bond isomerase protein N-terminus: CTZ23_14080, CTZ23_14085, CTZ23_14090, xerD, CTZ23_14100
GlnD PII-uridylyltransferase, and Valine transport: glnE, glnD, ygaH, CTZ23_09005, CTZ23_09000
TAT protein transport complex, and Integral component of membrane: CTZ23_02260, tatC, tatB, tatA, CTZ23_02280
Mixed, incl. Glutathione metabolism, and L-phenylalanine metabolic process: CTZ23_09960, CTZ23_09955, CTZ23_14135, pepA, CTZ23_14165, CTZ23_14170, CTZ23_09535, CTZ23_09530, gloA, CTZ23_09520, CTZ23_09240, CTZ23_09060, gloB, CTZ23_09045, CTZ23_09030, CTZ23_08990, CTZ23_14700, CTZ23_03685, maiA, GCA_001922645_01485, CTZ23_14545, CTZ23_06080, CTZ23_06075, gshA, GCA_001922645_02146, GCA_001922645_02147, GCA_001922645_02148, CTZ23_04145, CTZ23_13420, CTZ23_00550, gshB, CTZ23_12510, CTZ23_12500, CTZ23_12495, CTZ23_02165, CTZ23_02170, CTZ23_02175
Mixed, incl. Glutathione metabolism, and L-phenylalanine metabolic process: pepA, CTZ23_09535, CTZ23_09530, gloA, CTZ23_09520, CTZ23_09240, CTZ23_09060, gloB, CTZ23_09045, CTZ23_09030, CTZ23_08990, CTZ23_14700, CTZ23_03685, maiA, GCA_001922645_01485, CTZ23_14545, CTZ23_06080, CTZ23_06075, gshA, GCA_001922645_02146, GCA_001922645_02147, GCA_001922645_02148, CTZ23_04145, CTZ23_13420, CTZ23_00550, gshB, CTZ23_12510, CTZ23_12500, CTZ23_12495, CTZ23_02165, CTZ23_02170, CTZ23_02175
Glutathione metabolism, and L-phenylalanine metabolic process: pepA, CTZ23_09240, CTZ23_09030, CTZ23_08990, CTZ23_14700, CTZ23_03685, maiA, GCA_001922645_01485, CTZ23_14545, CTZ23_06080, CTZ23_06075, gshA, GCA_001922645_02146, GCA_001922645_02147, GCA_001922645_02148, CTZ23_04145, CTZ23_00550, gshB, CTZ23_12510, CTZ23_12500, CTZ23_12495, CTZ23_02165, CTZ23_02170, CTZ23_02175
Glutathione metabolism: pepA, CTZ23_09240, CTZ23_09030, CTZ23_08990, CTZ23_14700, CTZ23_14545, CTZ23_06075, gshA, CTZ23_04145, CTZ23_00550, gshB
Glutathione S-transferase, N-terminal domain, and Maleylacetoacetate isomerase activity: CTZ23_09240, CTZ23_08990, CTZ23_14700, CTZ23_04145, CTZ23_00550
L-phenylalanine metabolic process, and Aromatic hydrocarbons catabolism: CTZ23_03685, maiA, GCA_001922645_01485, GCA_001922645_02146, GCA_001922645_02147, GCA_001922645_02148
Mixed, incl. Ketone catabolic process, and Nucleotide transport: CTZ23_09535, CTZ23_09530, gloA, CTZ23_09520, gloB, CTZ23_13420
